N(7)-methylguanine-tRNA biosynthesis in Flavobacterium rhamnosiphilum

Class: tRNA modification. Proteins placed by automatic annotation (unreviewed entries).

Member: tRNA (guanine(46)-N(7))-methyltransferase (EC 2.1.1.33). Genes: trmB (E0I26_06080, A0A4R5FA78)
  guanosine(46) in tRNA + S-adenosyl-L-methionine = N(7)-methylguanosine(46) in tRNA + S-adenosyl-L-homocysteine [RHEA:42708]
